Bile acid biosynthesis in Smithornis capensis

Class: Lipid metabolism. Proteins placed by automatic annotation (unreviewed entries).

Other members. Genes: Cyp7a1 (SMICAP_R04030, A0A7K8QTU6)
